One subsystem of AGORA2 Corynebacteriumruchotii NCTC10254, a genome-scale metabolic model of Corynebacteriumruchotii NCTC10254, version 2.01: 8 reactions and 19 genes.
Reactions are grouped by the subsystem they have in other AGORA2 strains.

reaction | equation | compartment | EC | gene rule | PMID
ATP synthase (four protons for one ATP) | ADP [cytoplasm] + 4 proton [extracellular] + hydrogenphosphate [cytoplasm] -> ATP [cytoplasm] + Water [cytoplasm] + 3 proton [cytoplasm] | several | 3.6.3.14 | DR045_RS12845 and DR045_RS12855 and DR045_RS12840 and unknown gene and DR045_RS12820 and DR045_RS12850 and unknown genes and DR045_RS12860 | -
cytochrome-c oxidase (2 protons) | 2 Ferrocytochrome C + 2 proton + 0.5 O2 -> 2 Ferricytochrome c + Water | cytoplasm | 1.9.3.1 | DR045_RS04810 or DR045_RS11920 or DR045_RS04820 | -
cytochrome-c oxidase (H+/e- = 2) | 2 Ferrocytochrome C [cytoplasm] + 6 proton [cytoplasm] + 0.5 O2 [cytoplasm] -> 2 Ferricytochrome c [cytoplasm] + Water [cytoplasm] + 4 proton [extracellular] | several | 1.9.3.1 | unknown gene and DR045_RS04810 and DR045_RS11920 and DR045_RS04820 | -
cytochrome oxidase bd (ubiquinol-8: 2 protons) | 2 proton [cytoplasm] + 0.5 O2 [cytoplasm] + Ubiquinol-8 [cytoplasm] -> Water [cytoplasm] + 2 proton [extracellular] + Ubiquinone-8 [cytoplasm] | several | 1.10.3.14 | unknown genes and DR045_RS02950 and unknown genes and DR045_RS04835 and unknown genes and DR045_RS04830 and unknown genes and DR045_RS07715) | -
cytochrome oxidase bd (menaquinol-8: 2 protons) | 2 proton [cytoplasm] + Menaquinol 8 [cytoplasm] + 0.5 O2 [cytoplasm] -> Water [cytoplasm] + 2 proton [extracellular] + Menaquinone 8 [cytoplasm] | several | 1.10.3.12 | DR045_RS04835 or DR045_RS04830 or DR045_RS02950 | -
ferredoxin oxidoreductase | Reduced ferredoxin + Nicotinamide adenine dinucleotide phosphate <-> Oxidized ferredoxin + proton + Nicotinamide adenine dinucleotide phosphate - reduced | cytoplasm | 1.18.1.2 | DR045_RS07395 or DR045_RS07850 | -
Nitrate reductase (Ubiquinol-8) | 2 proton [cytoplasm] + Nitrate [cytoplasm] + Ubiquinol-8 [cytoplasm] -> Water [cytoplasm] + 2 proton [extracellular] + Nitrite [cytoplasm] + Ubiquinone-8 [cytoplasm] | several | 1.7.99.4 | DR045_RS12730 and DR045_RS12720 and DR045_RS12735 and DR045_RS12725 | -
Nitrate reductase (Menaquinol-8) | 2 proton [cytoplasm] + Menaquinol 8 [cytoplasm] + Nitrate [cytoplasm] -> Water [cytoplasm] + 2 proton [extracellular] + Menaquinone 8 [cytoplasm] + Nitrite [cytoplasm] | several | 1.7.99.4 | DR045_RS12720 and DR045_RS12735 and DR045_RS12725 and DR045_RS12730 | -

Subsystem: Respiration